Clusters of the STRING functional association network
Organism: Cavia porcellus
Each line gives the genes, then the name.

GIPR, GLP2R, VIP, PTH1R, PTH, ADCYAP1R1, Vipr2, CALCR, H0VE70_CAVPO, IAPP, H0VFQ8_CAVPO, GHRHR, FAP, RAMP3, ADCYAP1, SCTR, GLP1R, GCG, GHRH, GPR119, PTH2R, GCGR, SCT, ADRB1, ADRB2, GIP, RAMP1, Calcb, ADM, VIPR1, CALCRL, PTHLH, FBXO34, RAMP2, PTH2, LOC100732436 -> Class B/2 (Secretin family receptors)
GIPR, GLP2R, VIP, PTH1R, PTH, ADCYAP1R1, Vipr2, H0VE70_CAVPO, GHRHR, FAP, ADCYAP1, SCTR, GLP1R, GCG, GHRH, GPR119, PTH2R, GCGR, SCT, ADRB1, ADRB2, GIP, VIPR1, PTHLH, PTH2, LOC100732436 -> Glucagon-type ligand receptors, and Beta-adrenergic receptor activity
GIPR, GLP2R, VIP, ADCYAP1R1, Vipr2, H0VE70_CAVPO, GHRHR, FAP, ADCYAP1, SCTR, GLP1R, GCG, GHRH, GPR119, GCGR, SCT, ADRB1, ADRB2, GIP, VIPR1, LOC100732436 -> Glucagon-type ligand receptors
GIPR, GLP2R, ADCYAP1R1, H0VE70_CAVPO, FAP, ADCYAP1, GLP1R, GCG, GPR119, GCGR, ADRB1, ADRB2, GIP, LOC100732436 -> Glucagon-type ligand receptors, and Beta-adrenergic receptor activity
GLP1R, GCG, GPR119, GCGR, LOC100732436 -> GPCR, family 2, glucagon-like peptide-1/glucagon receptor, and G-protein alpha subunit, group S
BICD1, FAM193A, DYNC1LI1, ENSCPOP00000021762, BICD2 -> Bicaudal-D protein, and FAM193 family
ADCYAP1R1, H0VE70_CAVPO, ADCYAP1, ADRB1, ADRB2 -> Beta-adrenergic receptor activity, and Adenylate cyclase activator activity
VIP, Vipr2, SCTR, SCT, VIPR1 -> GPCR, family 2, vasoactive intestinal peptide receptor, and Glucagon like hormones
PTH1R, PTH, PTH2R, PTHLH, PTH2 -> Parathyroid hormone receptor activity, and Parathyroid hormone/parathyroid hormone-related protein
CALCR, IAPP, RAMP3, ADM, CALCRL, RAMP2 -> Calcitonin-like ligand receptors
CRHBP, H0V5P5_CAVPO, GNAZ, CRHR2, CRH -> Corticotropin-releasing hormone binding, and Negative regulation of luteinizing hormone secretion
ASIP, Mc4r, UCP2, AGRP, LEPR, MC5R, MC2R, MC3R, POMC, MC1R, LEP, MRAP2, Mrap -> Melanocortin/ACTH receptor, and Melanocortin receptor binding
Mc4r, MC5R, MC3R, POMC, MC1R -> Melanocortin/ACTH receptor
QRFPR, TACR2, HCRTR2, HCRTR1, TAC1, TAC3, GNRHR, GNRH1, TACR3, Kiss1r, NPFFR1, NSMF, NPFF, PROK2, PROKR1, PROKR2, QRFP, Tac4, TACR1, PROK1, KISS1 -> Mixed, incl. Tachykinin receptor signaling pathway, and Orexin and neuropeptides FF and QRFP bind to their respective receptors
QRFPR, TACR2, HCRTR2, HCRTR1, TAC1, TAC3, TACR3, NPFFR1, NPFF, QRFP, Tac4, TACR1 -> Tachykinin receptor signaling pathway, and Orexin and neuropeptides FF and QRFP bind to their respective receptors
TACR2, TAC1, TAC3, TACR3, Tac4, TACR1 -> Tachykinin receptor signaling pathway
QRFPR, HCRTR2, HCRTR1, NPFFR1, NPFF, QRFP -> Orexin and neuropeptides FF and QRFP bind to their respective receptors
NUDC, NDEL1, DISC1, NDE1, PAFAH1B1, Pafah1b2, ENSCPOP00000027535, PAFAH1B3 -> 1-alkyl-2-acetylglycerophosphocholine esterase complex, and NUDE domain
GNRHR, GNRH1, Kiss1r, PROK2, PROKR1, PROKR2, PROK1, KISS1 -> Mixed, incl. Prokineticin, and Neuropeptide Y receptor family
OR10X1, GRK6, LOC100733761, LOC100719942, GRK5, GRK3, CPA6, LOC100730975, Grk4, GRK7, LOC100725591, GRK1, LOC100731914, OR9K2, CCR9, LOC100716431, LOC100720815, OR2B11, LOC100718886, LOC100721550, OR2I1P, LOC100733480, LOC100726413, LOC100723570, LOC100720754, OR5C1, LOC100717121, LOC100729114, LOC100721919, LOC100725200, ENSCPOP00000023445, LOC100719445, RCVRN, ARRB1, LOC100732411, LOC100719720, ENSCPOP00000027062, ENSCPOP00000027950, ENSCPOP00000028308, GPR161, LOC106028631, OR6C3, LOC100726321, ENSCPOP00000030527, GRK2, ARRB2 -> Mixed, incl. G protein-coupled receptor kinase activity, and Olfactory receptor subfamily 6C-like
OR10X1, GRK6, LOC100733761, LOC100719942, GRK5, GRK3, CPA6, Grk4, GRK7, LOC100725591, GRK1, LOC100731914, OR9K2, CCR9, LOC100716431, LOC100720815, OR2B11, LOC100721550, LOC100733480, LOC100726413, LOC100720754, OR5C1, LOC100717121, LOC100729114, LOC100721919, ENSCPOP00000023445, LOC100719445, RCVRN, ARRB1, LOC100732411, LOC100719720, ENSCPOP00000027062, ENSCPOP00000027950, ENSCPOP00000028308, GPR161, LOC106028631, OR6C3, LOC100726321, ENSCPOP00000030527, GRK2, ARRB2 -> Mixed, incl. G protein-coupled receptor kinase activity, and Olfactory receptor subfamily 6C-like
OR10X1, GRK6, LOC100719942, GRK5, GRK3, CPA6, Grk4, GRK7, LOC100725591, GRK1, LOC100731914, OR9K2, CCR9, LOC100716431, LOC100720815, OR2B11, LOC100721550, LOC100733480, LOC100726413, LOC100720754, OR5C1, LOC100717121, LOC100729114, LOC100719445, RCVRN, ARRB1, ENSCPOP00000027062, ENSCPOP00000027950, ENSCPOP00000028308, GPR161, LOC106028631, OR6C3, LOC100726321, ENSCPOP00000030527, GRK2, ARRB2 -> Mixed, incl. G protein-coupled receptor kinase activity, and Arrestin
OR10X1, GRK6, LOC100719942, GRK5, GRK3, CPA6, Grk4, GRK7, LOC100725591, GRK1, LOC100731914, OR9K2, CCR9, LOC100720815, OR2B11, LOC100720754, OR5C1, LOC100717121, LOC100729114, LOC100719445, RCVRN, ARRB1, ENSCPOP00000027062, ENSCPOP00000027950, ENSCPOP00000028308, GPR161, LOC106028631, OR6C3, ENSCPOP00000030527, GRK2, ARRB2 -> Mixed, incl. G protein-coupled receptor kinase activity, and Arrestin
OR10X1, GRK6, LOC100719942, GRK5, GRK3, CPA6, Grk4, GRK7, GRK1, LOC100731914, CCR9, LOC100720815, OR2B11, LOC100720754, OR5C1, LOC100717121, RCVRN, ARRB1, ENSCPOP00000027062, ENSCPOP00000027950, ENSCPOP00000028308, GPR161, OR6C3, ENSCPOP00000030527, GRK2, ARRB2 -> Mixed, incl. G protein-coupled receptor kinase activity, and Arrestin
OR10X1, GRK6, GRK5, GRK3, CPA6, Grk4, GRK7, GRK1, CCR9, OR2B11, LOC100720754, OR5C1, LOC100717121, RCVRN, ARRB1, ENSCPOP00000027062, ENSCPOP00000028308, GPR161, ENSCPOP00000030527, GRK2, ARRB2 -> Mixed, incl. G protein-coupled receptor kinase activity, and Arrestin
GRK6, GRK5, GRK3, GRK7, GRK1, CCR9, OR2B11, OR5C1, RCVRN, ARRB1, ENSCPOP00000028308, GPR161, ENSCPOP00000030527, GRK2, ARRB2 -> GPCR kinase, and Arrestin
GRK6, GRK5, GRK3, GRK7, GRK1, CCR9, RCVRN, ARRB1, GRK2, ARRB2 -> GPCR kinase, and alpha-1B adrenergic receptor binding
GRK6, GRK3, ARRB1, GRK2, ARRB2 -> Beta-adrenergic receptor kinase activity, and alpha-1B adrenergic receptor binding
LIMD1, OR51B4, TRIP6, HAUS5, Haus4, OR52D1, HAUS7, HAUS6, HAUS1, LOC100716594, OR52B6, AJUBA, LOC100716035, HAUS8, H0W7N8_CAVPO, LOC100716896, LOC100733581, OR51Q1, HAUS2, HAUS3, LOC101787512, WTIP, SAV1, SPRED3 -> Mixed, incl. HAUS complex, and Ajuba-like
LIMD1, OR51B4, TRIP6, HAUS5, Haus4, OR52D1, HAUS7, HAUS6, HAUS1, OR52B6, AJUBA, HAUS8, LOC100733581, OR51Q1, HAUS2, HAUS3, WTIP, SAV1, SPRED3 -> Mixed, incl. HAUS complex, and Ajuba-like
LIMD1, TRIP6, HAUS5, Haus4, HAUS7, HAUS6, HAUS1, AJUBA, HAUS8, HAUS2, HAUS3, WTIP, SAV1, SPRED3 -> HAUS complex, and Ajuba-like
Haus4, HAUS7, HAUS6, HAUS1, HAUS8, HAUS3 -> HAUS complex
LIMD1, TRIP6, AJUBA, WTIP, SAV1, SPRED3 -> Ajuba-like, and WH1 domain
H0UW27_CAVPO, Cxcr2, CCL19, CCL21, ACKR2, CCL17, Ccl25, CCL5, CCL20, Ccr2, CCR8, CCL7, CCL2, ACKR3, CXCL6, H0VX22_CAVPO, IRF6, CCR3, XCR1, ACKR1, Cxcr1, CXCR6, H0W8W0_CAVPO, CCR10, CXCL14, LOC100735368, CXCL8, CXCL9, CCL27, LOC101788094, CXCL12, LOC100714756, CXCL10, LOC100716398, CCL11, Ccl14, CXCL17, CCR6, LOC100717552, CXCR3, LOC106027640, CXCL11, ACKR4, CX3CR1, CXCR4, LOC100734903, Ccr4, CX3CL1, CXCR5, CXCL1, Cxcl16, LOC100735187, LOC100716672, LOC100732171, CCR7, CCL22 -> Chemokine receptors bind chemokines
H0UW27_CAVPO, Cxcr2, CCL19, CCL21, ACKR2, CCL17, Ccl25, CCL5, CCL20, Ccr2, CCR8, CCL7, CCL2, ACKR3, CXCL6, CCR3, XCR1, Cxcr1, CXCR6, H0W8W0_CAVPO, CCR10, CXCL14, LOC100735368, CXCL8, CXCL9, CCL27, LOC101788094, CXCL12, LOC100714756, CXCL10, LOC100716398, CCL11, CXCL17, CCR6, LOC100717552, CXCR3, LOC106027640, CXCL11, CX3CR1, CXCR4, LOC100734903, Ccr4, CX3CL1, CXCR5, CXCL1, Cxcl16, LOC100735187, LOC100716672, LOC100732171, CCR7, CCL22 -> Chemokine receptors bind chemokines
H0UW27_CAVPO, Cxcr2, CCL19, CCL21, CCL17, Ccl25, CCL5, Ccr2, CCR8, CCL7, CCL2, ACKR3, CXCL6, CCR3, Cxcr1, CXCR6, H0W8W0_CAVPO, CCR10, CXCL14, LOC100735368, CXCL8, CXCL9, CCL27, LOC101788094, CXCL12, CXCL10, LOC100716398, CCL11, CXCL17, LOC100717552, CXCR3, LOC106027640, CXCL11, CX3CR1, CXCR4, LOC100734903, Ccr4, CX3CL1, CXCR5, CXCL1, Cxcl16, LOC100735187, LOC100716672, LOC100732171, CCR7, CCL22 -> Chemokine receptors bind chemokines
H0UW27_CAVPO, Cxcr2, CCL19, CCL21, Ccr2, CCR8, CCL7, CCL2, ACKR3, CXCL6, CCR3, Cxcr1, CXCR6, H0W8W0_CAVPO, CCR10, CXCL14, LOC100735368, CXCL8, CXCL9, CCL27, LOC101788094, CXCL12, CXCL10, LOC100716398, CCL11, LOC100717552, CXCR3, CXCL11, CX3CR1, CXCR4, LOC100734903, Ccr4, CX3CL1, CXCR5, CXCL1, Cxcl16, LOC100735187, LOC100716672, LOC100732171, CCR7, CCL22 -> Chemokine receptors bind chemokines
H0UW27_CAVPO, Cxcr2, CCL19, CCL21, ACKR3, CXCL6, Cxcr1, CXCR6, CCR10, CXCL14, CXCL8, CXCL9, CCL27, CXCL12, CXCL10, CXCR3, CXCL11, CX3CR1, CXCR4, CX3CL1, CXCR5, CXCL1, Cxcl16, LOC100732171, CCR7 -> Chemokine receptors bind chemokines
Cxcr2, CCL19, CCL21, ACKR3, CXCL6, Cxcr1, CXCL14, CXCL9, CXCL12, CXCL10, CXCR3, CXCL11, CXCR4, CXCR5, CXCL1, LOC100732171, CCR7 -> CXC Chemokine domain, and C-X-C chemokine receptor activity
Cxcr2, CXCL6, Cxcr1, CXCL14, CXCL9, CXCL10, CXCR3, CXCL11, CXCL1, LOC100732171 -> CXC chemokine, and interleukin-8 binding
